Autophagy - yeast in Tetrapisispora phaffii
Subsystem of Tetrapisispora_phaffii (Yeast-Species-GEMs, models), a genome-scale metabolic model of Tetrapisispora phaffii. It holds 33 reactions and 13 genes.

reaction | equation | compartment | EC | gene rule | PMID
r_0074: 4PP-IP5 pyrophosphorylation to 4,5-PP2-IP4 | 4-diphospho-1D-myo-inositol pentakisphosphate + ATP + 2 H+ => 4,5-bis(diphospho)-1D-myo-inositol tetrakisphosphate + ADP + H2O | cytoplasm | 2.7.4.21 | KCS1 | -
r_0083: 5-diphosphoinositol-1,2,3,4,6-pentakisphosphate synthase | ATP + H+ + myo-inositol hexakisphosphate => 5-diphospho-1D-myo-inositol pentakisphosphate + ADP | cytoplasm | 2.7.4.21 | KCS1 | -
r_0093: 6PP-IP5 pyrophosphorylation to 5,6-PP2-IP4 | 6-diphospho-1D-myo-inositol pentakisphosphate + ATP + 2 H+ => 5,6-bis(diphospho)-1D-myo-inositol tetrakisphosphate + ADP + H2O | cytoplasm | 2.7.4.21 | KCS1 | -
r_0358: diphosphoinositol-1,3,4,6-tetrakisphosphate synthase | ATP + 5 H+ + myo-inositol 1,3,4,5,6-pentakisphosphate + 2 phosphate => 5,6-bis(diphospho)-1D-myo-inositol tetrakisphosphate + ADP + 2 H2O | cytoplasm | 2.7.4.21 | KCS1 | -
r_0574: inositol-1,4,5-triphosphate 6-kinase, nucleus | 1D-myo-inositol 1,4,5-trisphosphate + ATP + H+ => 1D-myo-inositol 1,4,5,6-tetrakisphosphate + ADP | nucleus | 2.7.1.151 | ARG82 | -
r_0573: inositol-1,4,5,6- tetrakisphosphate 3-kinase, nucleus | 1D-myo-inositol 1,4,5,6-tetrakisphosphate + ATP + H+ => ADP + myo-inositol 1,3,4,5,6-pentakisphosphate | nucleus | 2.7.1.151 | ARG82 | -
r_0575: inositol-1,4,5-trisphosphate 3-kinase, nucleus | 1D-myo-inositol 1,4,5-trisphosphate + ATP + H+ => 1D-myo-inositol 1,3,4,5-tetrakisphosphate + ADP | nucleus | 2.7.1.151 | ARG82 | -
r_0572: inositol-1,3,4,5-triphosphate 6-kinase, nucleus | 1D-myo-inositol 1,3,4,5-tetrakisphosphate + ATP + H+ => ADP + myo-inositol 1,3,4,5,6-pentakisphosphate | nucleus | 2.7.1.151 | ARG82 | -
r_0993: serine palmitotransferase | L-serine + palmitoyl-CoA => 3-ketosphinganine + CO2 + CoA | endoplasmic reticulum | 2.3.1.50 | (TSC3 and LCB2 and LCB1) or (LCB2 and LCB1) | -
r_2852: phosphatidylinositol 3-kinase (1-16:0, 2-16:1), vacuolar membrane | 1-phosphatidyl-1D-myo-inositol (1-16:0, 2-16:1) + ATP => H+ + ADP + 1-phosphatidyl-1D-myo-inositol 3-phosphate (1-16:0, 2-16:1) | vacuolar membrane | 2.7.1.137, 2.7.11.1 | VPS15 and VPS34 | -
r_2853: phosphatidylinositol 3-kinase (1-16:1, 2-16:1), vacuolar membrane | ATP + 1-phosphatidyl-1D-myo-inositol (1-16:1, 2-16:1) => H+ + ADP + 1-phosphatidyl-1D-myo-inositol 3-phosphate (1-16:1, 2-16:1) | vacuolar membrane | 2.7.1.137, 2.7.11.1 | VPS15 and VPS34 | -
r_2854: phosphatidylinositol 3-kinase (1-18:0, 2-16:1), vacuolar membrane | ATP + 1-phosphatidyl-1D-myo-inositol (1-18:0, 2-16:1) => H+ + ADP + 1-phosphatidyl-1D-myo-inositol 3-phosphate (1-18:0, 2-16:1) | vacuolar membrane | 2.7.1.137, 2.7.11.1 | VPS15 and VPS34 | -
r_2855: phosphatidylinositol 3-kinase (1-18:1, 2-16:1), vacuolar membrane | ATP + 1-phosphatidyl-1D-myo-inositol (1-18:1, 2-16:1) => H+ + ADP + 1-phosphatidyl-1D-myo-inositol 3-phosphate (1-18:1, 2-16:1) | vacuolar membrane | 2.7.1.137, 2.7.11.1 | VPS15 and VPS34 | -
r_2856: phosphatidylinositol 3-kinase (1-16:0, 2-18:1), vacuolar membrane | ATP + 1-phosphatidyl-1D-myo-inositol (1-16:0, 2-18:1) => H+ + ADP + 1-phosphatidyl-1D-myo-inositol 3-phosphate (1-16:0, 2-18:1) | vacuolar membrane | 2.7.1.137, 2.7.11.1 | VPS15 and VPS34 | -
r_2857: phosphatidylinositol 3-kinase (1-16:1, 2-18:1), vacuolar membrane | ATP + 1-phosphatidyl-1D-myo-inositol (1-16:1, 2-18:1) => H+ + ADP + 1-phosphatidyl-1D-myo-inositol 3-phosphate (1-16:1, 2-18:1) | vacuolar membrane | 2.7.1.137, 2.7.11.1 | VPS15 and VPS34 | -
r_2858: phosphatidylinositol 3-kinase (1-18:0, 2-18:1), vacuolar membrane | ATP + 1-phosphatidyl-1D-myo-inositol (1-18:0, 2-18:1) => H+ + ADP + 1-phosphatidyl-1D-myo-inositol 3-phosphate (1-18:0, 2-18:1) | vacuolar membrane | 2.7.1.137, 2.7.11.1 | VPS15 and VPS34 | -
r_2859: phosphatidylinositol 3-kinase (1-18:1, 2-18:1), vacuolar membrane | ATP + 1-phosphatidyl-1D-myo-inositol (1-18:1, 2-18:1) => H+ + ADP + 1-phosphatidyl-1D-myo-inositol 3-phosphate (1-18:1, 2-18:1) | vacuolar membrane | 2.7.1.137, 2.7.11.1 | VPS15 and VPS34 | -
r_3120: PI 3-P phosphatase (1-16:0, 2-16:1), cytoplasm | H2O + 1-phosphatidyl-1D-myo-inositol 3-phosphate (1-16:0, 2-16:1) => phosphate + 1-phosphatidyl-1D-myo-inositol (1-16:0, 2-16:1) | cytoplasm | 3.1.3.-, 3.1.3.36, 3.1.3.64 | YMR1 or INP52 or INP53 | -
r_3121: PI 3-P phosphatase (1-16:1, 2-16:1), cytoplasm | H2O + 1-phosphatidyl-1D-myo-inositol 3-phosphate (1-16:1, 2-16:1) => phosphate + 1-phosphatidyl-1D-myo-inositol (1-16:1, 2-16:1) | cytoplasm | 3.1.3.-, 3.1.3.36, 3.1.3.64 | YMR1 or INP52 or INP53 | -
r_3122: PI 3-P phosphatase (1-18:0, 2-16:1), cytoplasm | H2O + 1-phosphatidyl-1D-myo-inositol 3-phosphate (1-18:0, 2-16:1) => phosphate + 1-phosphatidyl-1D-myo-inositol (1-18:0, 2-16:1) | cytoplasm | 3.1.3.-, 3.1.3.36, 3.1.3.64 | YMR1 or INP52 or INP53 | -
r_3123: PI 3-P phosphatase (1-18:1, 2-16:1), cytoplasm | H2O + 1-phosphatidyl-1D-myo-inositol 3-phosphate (1-18:1, 2-16:1) => phosphate + 1-phosphatidyl-1D-myo-inositol (1-18:1, 2-16:1) | cytoplasm | 3.1.3.-, 3.1.3.36, 3.1.3.64 | YMR1 or INP52 or INP53 | -
r_3124: PI 3-P phosphatase (1-16:0, 2-18:1), cytoplasm | H2O + 1-phosphatidyl-1D-myo-inositol 3-phosphate (1-16:0, 2-18:1) => phosphate + 1-phosphatidyl-1D-myo-inositol (1-16:0, 2-18:1) | cytoplasm | 3.1.3.-, 3.1.3.36, 3.1.3.64 | YMR1 or INP52 or INP53 | -
r_3125: PI 3-P phosphatase (1-16:1, 2-18:1), cytoplasm | H2O + 1-phosphatidyl-1D-myo-inositol 3-phosphate (1-16:1, 2-18:1) => phosphate + 1-phosphatidyl-1D-myo-inositol (1-16:1, 2-18:1) | cytoplasm | 3.1.3.-, 3.1.3.36, 3.1.3.64 | YMR1 or INP52 or INP53 | -
r_3126: PI 3-P phosphatase (1-18:0, 2-18:1), cytoplasm | H2O + 1-phosphatidyl-1D-myo-inositol 3-phosphate (1-18:0, 2-18:1) => phosphate + 1-phosphatidyl-1D-myo-inositol (1-18:0, 2-18:1) | cytoplasm | 3.1.3.-, 3.1.3.36, 3.1.3.64 | YMR1 or INP52 or INP53 | -
r_3127: PI 3-P phosphatase (1-18:1, 2-18:1), cytoplasm | H2O + 1-phosphatidyl-1D-myo-inositol 3-phosphate (1-18:1, 2-18:1) => phosphate + 1-phosphatidyl-1D-myo-inositol (1-18:1, 2-18:1) | cytoplasm | 3.1.3.-, 3.1.3.36, 3.1.3.64 | YMR1 or INP52 or INP53 | -
r_1188: L-aspartate transport | H+ [vacuole] + L-asparagine [vacuole] => H+ [cytoplasm] + L-asparagine [cytoplasm] | several | - | AVT3 or AVT4 | -
r_1198: L-glutamine transport | H+ [vacuole] + L-glutamine [vacuole] => H+ [cytoplasm] + L-glutamine [cytoplasm] | several | - | AVT3 or AVT4 | -
r_1202: L-isoleucine transport | L-isoleucine [vacuole] <=> L-isoleucine [cytoplasm] | several | - | ATG22 | -
r_1204: L-isoleucine transport | H+ [vacuole] + L-isoleucine [vacuole] => H+ [cytoplasm] + L-isoleucine [cytoplasm] | several | - | AVT3 or AVT4 | -
r_1208: L-leucine transport, vacuoluar | L-leucine [vacuole] <=> L-leucine [cytoplasm] | several | - | ATG22 | -
r_1210: L-leucine transport, vacuoluar | H+ [vacuole] + L-leucine [vacuole] => H+ [cytoplasm] + L-leucine [cytoplasm] | several | - | AVT3 or AVT4 | -
r_1220: L-tyrosine transport | L-tyrosine [vacuole] <=> L-tyrosine [cytoplasm] | several | - | ATG22 | -
r_1222: L-tyrosine transport | H+ [vacuole] + L-tyrosine [vacuole] => H+ [cytoplasm] + L-tyrosine [cytoplasm] | several | - | AVT3 or AVT4 | -

Genes: KCS1, ARG82, TSC3, LCB2, LCB1, VPS15, VPS34, YMR1, INP52, INP53, AVT3, AVT4, ATG22